Novobiocin biosynthesis in Ostreococcus tauri
Subsystem of Path2Models BMID000000140942, a genome-scale metabolic model of Ostreococcus tauri. It holds 1 reaction and 3 genes.
The model assigns no subsystems; reactions are grouped by the KEGG pathway of their KEGG reaction, so a group may be only a fragment of its pathway. Arrows are two-way because the pipeline did not curate directions.

reaction | equation | compartment | EC | gene rule | PMID
MNXR32524_i: L-tyrosine:2-oxoglutarate aminotransferase | 2-oxoglutarate + L-tyrosine zwitterion <-> 3-(4-hydroxyphenyl)pyruvate + L-glutamate | intracellular | 2.6.1.1, 2.6.1.5, 2.6.1.57, 2.6.1.9 | OT_ostta01g04490 or OT_ostta05g01300 or OT_ostta16g00710 | -